Pathway: Riboflavin metabolism - Corynebacterium faecale
KEGG pathway cfac00740
Organism: Corynebacterium faecale (Prokaryotes > Bacteria > Actinomycetota > Corynebacterium)
The steps and any description are KEGG's general ones. This genome's genes are matched to them by orthology.
Class: Metabolism > Metabolism of cofactors and vitamins

## Riboflavin biosynthesis, plants and bacteria, GTP => riboflavin/FMN/FAD (module M00125, partly present)
Step 1: GTP => 2,5-Diamino-6-(5-phospho-D-ribosylamino)pyrimidin-4(3H)-one. GTP + 4 H2O <=> Formate + 2,5-Diamino-6-(5-phospho-D-ribosylamino)pyrimidin-4(3H)-one + 2 Orthophosphate (R00425, EC 3.5.4.25). Catalysed by 3,4-dihydroxy 2-butanone 4-phosphate synthase / GTP cyclohydrolase II: ribBA (CFAEC_07625).
Step 2: 2,5-Diamino-6-(5-phospho-D-ribosylamino)pyrimidin-4(3H)-one => 5-Amino-6-(5'-phosphoribosylamino)uracil. 2,5-Diamino-6-(5-phospho-D-ribosylamino)pyrimidin-4(3H)-one + H2O <=> 5-Amino-6-(5'-phosphoribosylamino)uracil + Ammonia (R03459, EC 3.5.4.26). Catalysed by diaminohydroxyphosphoribosylaminopyrimidine deaminase / 5-amino-6-(5-phosphoribosylamino)uracil reductase: ribD (CFAEC_07635).
Step 3: 5-Amino-6-(5'-phosphoribosylamino)uracil => 5-Amino-6-(5'-phospho-D-ribitylamino)uracil. 5-Amino-6-(5'-phospho-D-ribitylamino)uracil + NADP+ <=> 5-Amino-6-(5'-phosphoribosylamino)uracil + NADPH + H+ (R03458, EC 1.1.1.193). Catalysed by diaminohydroxyphosphoribosylaminopyrimidine deaminase / 5-amino-6-(5-phosphoribosylamino)uracil reductase: ribD.
Step 4: 5-Amino-6-(5'-phospho-D-ribitylamino)uracil => 5-Amino-6-(1-D-ribitylamino)uracil. Reaction R07280. No gene is listed for this step.
Step 5: New starting compound: D-Ribulose 5-phosphate => L-3,4-Dihydroxybutan-2-one 4-phosphate. D-Ribulose 5-phosphate <=> L-3,4-Dihydroxybutan-2-one 4-phosphate + Formate (R07281, EC 4.1.99.12). Catalysed by 3,4-dihydroxy 2-butanone 4-phosphate synthase / GTP cyclohydrolase II: ribBA.
Step 6: 5-Amino-6-(1-D-ribitylamino)uracil + L-3,4-Dihydroxybutan-2-one 4-phosphate => 6,7-Dimethyl-8-(D-ribityl)lumazine. 5-Amino-6-(1-D-ribitylamino)uracil + L-3,4-Dihydroxybutan-2-one 4-phosphate <=> 6,7-Dimethyl-8-(D-ribityl)lumazine + 2 H2O + Orthophosphate (R04457, EC 2.5.1.78). Catalysed by 6,7-dimethyl-8-ribityllumazine synthase: ribH (CFAEC_07620).
Step 7: 6,7-Dimethyl-8-(D-ribityl)lumazine => Riboflavin. 2 6,7-Dimethyl-8-(D-ribityl)lumazine <=> Riboflavin + 5-Amino-6-(1-D-ribitylamino)uracil (R00066, EC 2.5.1.9). Catalysed by riboflavin synthase: ribE (CFAEC_07630).
Step 8: Riboflavin => FMN. ATP + Riboflavin <=> ADP + FMN (R00549, EC 2.7.1.26). Catalysed by riboflavin kinase / FMN adenylyltransferase: ribF (CFAEC_08485).
Step 9: FMN => FAD. ATP + FMN <=> Diphosphate + FAD (R00161, EC 2.7.7.2). Catalysed by riboflavin kinase / FMN adenylyltransferase: ribF.

## Further reactions
FMN => Reduced FMN. Reduced FMN + NADP+ <=> FMN + NADPH + H+ (R05706, EC 1.5.1.38). Catalysed by FMN reductase: ssuE (CFAEC_07850).
Prenol => Dimethylallyl phosphate. Prenol + ATP <=> Dimethylallyl phosphate + ADP (R12897, EC 2.7.1.-). Catalysed by hydroxyethylthiazole kinase: thiM (CFAEC_07040).
